EMBL GEMs Edaphobacter aggregans DSM 19364: genome-scale metabolic model of Edaphobacter aggregans DSM 19364
Built automatically with CarveMe from the RefSeq genome (Machado et al. 2018, PMID 30192979).

The model has 1781 reactions, 1281 metabolites and 890 genes. Metabolites by compartment: cytosol 883, periplasm 221, extracellular space 177.
The model file names no subsystems; reactions are grouped by the subsystem or pathway that their identifiers have in BiGG, VMH, KEGG or MetaCyc, so a group may be only a fragment of its pathway.

Subsystems (reactions, genes):
- Exchange and demand reactions: 177, 0
- Transport, Inner Membrane: 126, 54
- Cofactor and Prosthetic Group Biosynthesis: 126, 103
- Glycerophospholipid metabolism: 120, 23
- Alternate Carbon Metabolism: 118, 112
- Cell Envelope Biosynthesis: 117, 49
- Nucleotide Salvage Pathway: 91, 62
- Transport, Outer Membrane Porin: 87, 5
- Transport: 61, 41
- Lipopolysaccharide Biosynthesis / Recycling: 50, 26
- Membrane Lipid Metabolism: 45, 21
- Transport, extracellular: 35, 22
- Inorganic Ion Transport and Metabolism: 32, 24
- Arginine and proline metabolism: 31, 30
- Murein Recycling: 30, 19
- Transport, Outer Membrane: 23, 17
- Purine and Pyrimidine Biosynthesis: 23, 22
- Oxidative Phosphorylation: 23, 35
- Glycolysis / Gluconeogenesis: 20, 34
- Tyrosine, Tryptophan, and Phenylalanine Metabolism: 20, 23
- Methionine Metabolism: 19, 16
- Valine, leucine, and isoleucine metabolism: 18, 19
- Reactions with no subsystem: 18, 17
- Histidine metabolism: 16, 15
- Cysteine Metabolism: 14, 17
- Amino acids and related molecules: 14, 11
- Nitrogen metabolism: 13, 12
- Threonine and Lysine Metabolism: 12, 15
- Glycine and Serine Metabolism: 11, 15
- Alanine and Aspartate Metabolism: 11, 14
- Murein Biosynthesis: 11, 6
- Citric Acid Cycle: 10, 13
- Pentose phosphate pathway: 10, 17
- Vitamins and Cofactor Biosynthesis: 9, 8
- Folate Metabolism: 9, 5
- Carbohydrates and related molecules: 9, 8
- Pyruvate metabolism: 8, 9
- Tyrosine metabolism: 7, 6
- Aromatic Compounds Degradation, B Ketoadipate pathway: 7, 5
- Lipids: 6, 4
- Lysine metabolism: 6, 4
- Energy Metabolism: 6, 8
- Central Metabolism: 6, 13
- Glutamate metabolism: 6, 5
- Pyrimidine metabolism: 5, 4
- Valine, leucine and isoleucine degradation: 5, 3
- Putative Transporters: 5, 3
- Anaplerotic Reactions: 5, 6
- Aromatic Compound degradation: 4, 3
- Butanoate metabolism: 4, 7
- Methylglyoxal Metabolism: 4, 4
- 4 hydroxyphenylacetate catabolism: 4, 3
- Fatty acid activation: 4, 3
- Glyoxylate and dicarboxylate metabolism: 4, 4
- Xylan Metabolism: 4, 3
- Glycolysis: 3, 4
- Fatty Acid Degradation: 3, 3
- Nucleotide Metabolism: 3, 3
- Amino Acid Metabolism: 3, 4
- Glycerolipid metabolism: 3, 4
- Sulfur metabolism: 3, 2
- Starch and sucrose metabolism: 3, 6
- Other Amino Acid Metabolism: 3, 2
- Glycine, serine, alanine, and threonine metabolism: 3, 3
- Mannan Metabolism: 3, 1
- Phenylalanine metabolism: 3, 1
- Fatty Acid Metabolism: 3, 1
- Nucleotides and nucleic acids: 3, 4
- Nucleotides: 2, 3
- Purine metabolism: 2, 1
- TCA cycle: 2, 2
- 1 2 Propanediol Catabolism: 2, 1
- Redox Metabolism: 2, 2
- Alternate Carbon and Nitrogen source, Amines and Polyamines Metabolism: 2, 1
- Secondary transporters: 2, 0
- Riboflavin metabolism: 2, 2
- Galactose metabolism: 2, 2
- Glucan Metabolism: 2, 3
- Glyoxylate Metabolism: 2, 2
- Glutathione metabolism: 2, 3
- Nitrite metabolism: 2, 2
- Laminarine Metabolism: 2, 3
- Sugar Metabolism: 2, 1
- Membrane bioenergetics: 2, 1
- NAD Metabolism: 2, 2
- Biomass and maintenance functions: 2, 2
- Gluconeogenesis: 2, 2
- Respiration: 2, 2
- Fructose and mannose metabolism: 2, 2
- Ubiquinone and other terpenoid-quinone biosynthesis: 1, 0
- Benzoate degradation: 1, 1
- Urea cycle and metabolism of amino groups: 1, 1
- Aminosugars metabolism: 1, 1
- Carbohydrate Metabolism: 1, 1
- Thiamine metabolism: 1, 1
- Coenzymes and prosthetic groups: 1, 1
- Purine metabolism (De novo): 1, 2
- IMP Biosynthesis: 1, 0
- Folate biosynthesis: 1, 1
- Phenylacetyl-CoA pathway: 1, 0
- Tetrahydrobiopterin: 1, 1
- Pyrimidine catabolism: 1, 1
- Glycine, serine and threonine metabolism: 1, 2
- One carbon pool by folate: 1, 1
- Membrane Metabolism: 1, 0
- Citrate cycle (TCA cycle): 1, 1
- Channel-type facilitator: 1, 1
- Polyprenyl Metabolism: 1, 1
- Terpenoid backbone biosynthesis: 1, 1
- Inositol phosphate metabolism: 1, 1
- Inositol Metabolism: 1, 1
- Propanoate metabolism: 1, 1
- Oxidoreduction of electron transfer metabolites: 1, 13
- Other: 1, 0
- Nitrate Reduction Pathway: 1, 0
- Photorespiration/Glyoxylate Degredation: 1, 2
- Aromatic Acid Breakdown: 1, 2
- Homogentisate Pathway: 1, 1
- CoA Biosynthesis: 1, 1
- Vitamin B6 metabolism: 1, 1
- Pyridoxine Metabolism: 1, 1
- Raffinose Metabolism: 1, 1
- Alternate Carbon source: 1, 1
- Glycogen and sucrose metabolism: 1, 1
- Alanine, aspartate and glutamate metabolism: 1, 1
- Phosphate and sulfur: 1, 1
- Cofactor and Prosthetic Group Metabolism: 1, 7
- Nucleotide interconversion: 1, 0
- Tryptophan metabolism: 1, 3
- Aminosugar metabolism: 1, 1

Biomass reaction Biomass reaction: 0.000215957 10-Formyltetrahydrofolate + 0.497466 L-Alanine + 0.000215957 S-Adenosyl-L-methionine + 0.286451 L-Arginine + 0.233442 L-Asparagine + 0.233442 L-Aspartate + 52.4155 ATP + 0.00504062 Calcium + 0.00504062 Chloride + 0.000557809 Coenzyme A + 9.68419e-05 Co2+ + 0.129292 CTP + 0.000686609 Cu2+ + 0.0886878 L-Cysteine + 0.0253397 DATP + 0.0261638 DCTP + 0.0261638 DGTP + 0.0253397 DTTP + 0.000215957 Flavin adenine dinucleotide oxidized + 0.00650293 Fe2+ + 0.00756142 Fe3+ + 0.254849 L-Glutamine + 0.254849 L-Glutamate + 0.59329 Glycine + 0.208303 GTP + 47.0666 H2O + 0.0917461 L-Histidine + 0.281354 L-Isoleucine + 0.189029 Potassium + 0.436303 L-Leucine + 0.332324 L-Lysine + 0.148832 L-Methionine + 0.00840103 Magnesium + 0.000215957 5,10-Methylenetetrahydrofolate + 0.000669178 Mn2+ + 9.68419e-05 Menaquinol 8 + 0.00177318 Nicotinamide adenine dinucleotide + 0.000432883 Nicotinamide adenine dinucleotide phosphate + 0.179414 L-Phenylalanine + 0.214074 L-Proline + 0.000215957 Pyridoxal 5'-phosphate + 0.000215957 Riboflavin + 0.208977 L-Serine + 0.004201 Sulfate + 0.000215957 5,6,7,8-Tetrahydrofolate + 0.000215957 Thiamine diphosphate + 0.245675 L-Threonine + 0.0550478 L-Tryptophan + 0.133541 L-Tyrosine + 0.0968419 Undecaprenyl-diphospho-N-acetylmuramoyl-(N-acetylglucosamine)-L-ala-D-glu-meso-2,6-diaminopimeloyl-D-ala-D-ala + 0.139553 UTP + 0.409798 L-Valine + 0.000330231 Zinc => 52.2462 ADP + 52.2462 H+ + 52.242 Phosphate + 0.749462 Diphosphate